Organism: Oropetium thomaeum
Source: MapMan bin assignment (PLAZA 5.0)

Large subunit (1):
Ot_Chr1_g14228

Small subunit (1):
Ot_Chr1_g21260

MapMan bin: Amino acid metabolism > biosynthesis > pyruvate family > pyruvate-derived amino acids > leucine > isopropylmalate isomerase heterodimer
Identifier: 4.1.3.2.5.2
Parent bin: Amino acid metabolism > biosynthesis > pyruvate family > pyruvate-derived amino acids > leucine
Child terms with annotated genes: Amino acid metabolism > biosynthesis > pyruvate family > pyruvate-derived amino acids > leucine > isopropylmalate isomerase heterodimer > large subunit (1); Amino acid metabolism > biosynthesis > pyruvate family > pyruvate-derived amino acids > leucine > isopropylmalate isomerase heterodimer > small subunit (1)
